Pathway: Phosphotransferase system (PTS) - Microbacterium invictum
KEGG pathway minv02060
Organism: Microbacterium invictum (Prokaryotes > Bacteria > Actinomycetota > Microbacterium)
Projected from a reference pathway through KEGG orthologs, so not all of it need apply to this organism.
Class: Environmental Information Processing > Membrane transport

Interactions and regulation (reference wiring, genes placed by orthology)
  ptsP activates T9R20_12490 [ptsH] by phosphorylation.
  T9R20_12490 [ptsH] activates T9R20_02530 [bglF], T9R20_12485 [celA] and T9R20_12505 [cmtB]/T9R20_12500 [mtlA] by phosphorylation.
  T9R20_02530 [bglF] is linked to Arbutin 6-phosphate/Salicin 6-phosphate (relation type not given).
  T9R20_12505 [cmtB]/T9R20_12500 [mtlA] is linked to D-Mannitol 1-phosphate (relation type not given).
  T9R20_12485 [celA] is linked to N,N'-Diacetylchitobiose 6'-phosphate/6-Phospho-beta-D-glucosyl-(1,4)-D-glucose (relation type not given).
  T9R20_12490 [ptsH] activates T9R20_08195 [fruA] by phosphorylation.
  T9R20_08190 [fruK] is linked to beta-D-Fructose 1,6-bisphosphate (relation type not given).
  Arbutin/Salicin is linked to T9R20_02530 [bglF] (relation type not given).
  Mannitol is linked to T9R20_12505 [cmtB]/T9R20_12500 [mtlA] (relation type not given).
  Cellobiose/Chitobiose is linked to T9R20_12485 [celA] (relation type not given).

Genes
  ptsP (T9R20_12495): phosphoenolpyruvate--protein phosphotransferase [K08483; EC 2.7.3.9]
  T9R20_12490: HPr family phosphocarrier protein [K02784]
  T9R20_02530: beta-glucoside-specific PTS transporter subunit IIABC [K02757; EC 2.7.1.-]
  T9R20_12505: PTS sugar transporter subunit IIA [K02798; EC 2.7.1.197]
  T9R20_12500: PTS mannitol transporter subunit IICB [K02800; EC 2.7.1.197]
  T9R20_12485: PTS sugar transporter [K02760; EC 2.7.1.196, 2.7.1.205]
  T9R20_08195: fructose-specific PTS transporter subunit EIIC [K02770; EC 2.7.1.202]
  T9R20_08190: hexose kinase [K00882; EC 2.7.1.56]
